Xanthomonas citri pv. punicae BD0023
====================================

Carbohydrate-active enzymes of this genome, by CAZy family (locus or protein name [GenBank protein]).
Taxonomy ID: 487838
Lineage: cellular organisms; Bacteria; Pseudomonadati; Pseudomonadota; Gammaproteobacteria; Lysobacterales; Lysobacteraceae; Xanthomonas; Xanthomonas citri group; Xanthomonas citri
Glycoside Hydrolases (GH) in 86 proteins; GlycosylTransferases (GT) in 49 proteins; Polysaccharide Lyases (PL) in 6 proteins; Carbohydrate Esterases (CE) in 7 proteins; Carbohydrate-Binding Modules (CBM) in 16 proteins

GH2
  CAI17_09895 [QCZ68954.1]
  CAI17_11450 [QCZ69207.1]
  CAI17_22310 [QCZ70901.1]
  CAI17_11960 [QCZ69278.1]
GH3
  CAI17_17945 [QCZ70218.1]
  CAI17_07425 [QCZ68540.1]
  CAI17_09760 [QCZ68932.1]
  CAI17_09170 [QCZ68833.1]
  CAI17_19435 [QCZ70430.1]
  CAI17_22305 [QCZ70900.1]
GH5
  CAI17_07400 [QCZ68537.1]
  CAI17_18655 [QCZ70307.1]
  CAI17_18635 [QCZ70305.1]
  CAI17_18645 [QCZ70306.1]
GH5+CBM2
  CAI17_13200 [QCZ69481.1]
GH8
  CAI17_21310 [QCZ70741.1]
GH9
  CAI17_07260 [QCZ68515.1]
GH12
  CAI17_21355 (fragment) [QCZ70749.1]
  CAI17_21365 (fragment) [QCZ71345.1]
GH13
  CAI17_12970 [QCZ69445.1]
  CAI17_10950 [QCZ69128.1]
  CAI17_14235 (TreY) [QCZ69643.1]
  CAI17_15900 (TreS) [QCZ69901.1]
  CAI17_15905 [QCZ69902.1]
GH15
  CAI17_21585 [QCZ70784.1]
  CAI17_02040 [QCZ67713.1]
  CAI17_17065 [QCZ70081.1]
GH16
  CAI17_02560 [QCZ67798.1]
GH18
  CAI17_22320 [QCZ70902.1]
GH19
  CAI17_14025 [QCZ69608.1]
  CAI17_02885 [QCZ67854.1]
GH23
  CAI17_05440 [QCZ71076.1]
  CAI17_21045 [QCZ70701.1]
GH23+CBM50
  CAI17_01575 [QCZ67639.1]
  CAI17_03015 [QCZ67876.1]
GH28
  CAI17_05780 [QCZ68308.1]
  CAI17_11690 [QCZ69247.1]
GH29
  CAI17_22325 [QCZ70903.1]
  CAI17_09905 [QCZ68956.1]
GH30
  CAI17_00890 [QCZ67533.1]
GH31
  CAI17_07530 [QCZ71110.1]
GH33
  CAI17_22240 [QCZ71360.1]
GH35
  CAI17_07535 [QCZ71111.1]
  CAI17_03760 [QCZ67995.1]
  CAI17_22265 [QCZ70894.1]
GH37
  CAI17_13265 (TreA) [QCZ69490.1]
GH39
  CAI17_16920 [QCZ70057.1]
GH43+CBM91
  CAI17_15850 [QCZ69893.1]
  CAI17_17650 [QCZ70176.1]
  CAI17_02500 [QCZ67789.1]
  CAI17_17940 [QCZ70217.1]
GH51
  CAI17_02565 [QCZ67799.1]
GH53
  CAI17_13450 [QCZ69514.1]
  CAI17_09890 [QCZ71145.1]
GH73
  CAI17_04820 (FlgJ) [QCZ68157.1]
GH74
  CAI17_07545 [QCZ68558.1]
GH77
  CAI17_14240 [QCZ69644.1]
GH84
  CAI17_16315 [QCZ69966.1]
GH89
  CAI17_11445 [QCZ69206.1]
GH92
  CAI17_02055 [QCZ67716.1]
  CAI17_12840 [QCZ69421.1]
  CAI17_22270 [QCZ70895.1]
GH94
  CAI17_17730 [QCZ70189.1]
GH95
  CAI17_07525 [QCZ68557.1]
GH97
  CAI17_11965 [QCZ69279.1]
GH98+CBM35
  CAI17_10830 [QCZ69105.1]
GH103
  CAI17_19275 [QCZ70406.1]
  CAI17_11685 (MltB) [QCZ71168.1]
GH108
  CAI17_08400 [QCZ68703.1]
GH115
  CAI17_17725 [QCZ70188.1]
GH121
  CAI17_03800 [QCZ71054.1]
GH125
  CAI17_22275 [QCZ70896.1]
GH144
  CAI17_06115 [QCZ68363.1]
GH146
  CAI17_03830 [QCZ68001.1]
GH158
  CAI17_10990 [QCZ69133.1]
GHnc
  CAI17_14300 [QCZ69652.1]
  CAI17_20665 [QCZ70635.1]
  CAI17_03430 [QCZ67944.1]
  CAI17_23530 [QCZ71471.1]
  CAI17_01775 (MltG) [QCZ67674.1]
GT1
  CAI17_16265 [QCZ69958.1]
  CAI17_03600 [QCZ67973.1]
GT2
  CAI17_21255 [QCZ70735.1]
  CAI17_07950 [QCZ68628.1]
  CAI17_13165 [QCZ69476.1]
  CAI17_17095 [QCZ70087.1]
  CAI17_19810 [QCZ70497.1]
  CAI17_21245 [QCZ70734.1]
  CAI17_22465 [QCZ70927.1]
  CAI17_03590 [QCZ67971.1]
  CAI17_20250 [QCZ70565.1]
  CAI17_21300 [QCZ71343.1]
  CAI17_07020 [QCZ68484.1]
GT2+GT2
  CAI17_20850 [QCZ70667.1]
  CAI17_04680 [QCZ68135.1]
GT2+GTnc
  CAI17_22135 [QCZ70873.1]
GT4
  CAI17_18535 [QCZ70292.1]
  CAI17_07910 [QCZ68621.1]
  CAI17_18570 [QCZ70296.1]
  CAI17_20855 [QCZ71333.1]
  CAI17_07915 [QCZ68622.1]
  CAI17_03535 [QCZ67961.1]
  CAI17_20095 [QCZ70541.1]
  CAI17_01455 [QCZ67622.1]
  CAI17_12830 [QCZ69419.1]
GT5
  CAI17_14255 [QCZ69647.1]
GT9
  CAI17_01615 [QCZ67646.1]
GT19
  CAI17_09370 [QCZ68869.1]
GT20
  CAI17_21580 (OtsA) [QCZ70783.1]
GT25
  CAI17_15560 [QCZ69848.1]
GT26
  CAI17_03560 [QCZ71049.1]
GT28
  CAI17_11055 (MurG) [QCZ69145.1]
GT30
  CAI17_12815 [QCZ69416.1]
GT32
  CAI17_07235 [QCZ68511.1]
GT41
  CAI17_00940 [QCZ67539.1]
GT51
  CAI17_22460 [QCZ70926.1]
  CAI17_12345 [QCZ69343.1]
  CAI17_22140 (MrcB) [QCZ70874.1]
  CAI17_01875 (PbpC) [QCZ67691.1]
GT70
  CAI17_03550 [QCZ67964.1]
GT94
  CAI17_03540 [QCZ67962.1]
GT119
  CAI17_11060 (FtsW) [QCZ69146.1]
  CAI17_11695 [QCZ69248.1]
GT121
  CAI17_19805 [QCZ70496.1]
  CAI17_12825 [QCZ69418.1]
GT138
  CAI17_22970 [QCZ71370.1]
GTnc
  CAI17_21210 [QCZ70727.1]
  CAI17_11325 [QCZ69189.1]
PL1
  CAI17_22755 [QCZ70976.1]
  CAI17_05795 (fragment) [QCZ68310.1]
  CAI17_21040 [QCZ70700.1]
PL3
  CAI17_00180 [QCZ67415.1]
PL4
  CAI17_21370 [QCZ70751.1]
PL9
  CAI17_09960 [QCZ68962.1]
CE4
  CAI17_14950 (PuuE) [QCZ69756.1]
CE4+GH153
  CAI17_03895 (PgaB) [QCZ68009.1]
CE9
  CAI17_11415 (NagA) [QCZ69201.1]
CE11
  CAI17_11025 [QCZ69139.1]
CE12
  CAI17_15820 [QCZ69888.1]
CE20
  CAI17_17930 [QCZ70215.1]
  CAI17_07540 [QCZ71112.1]
CBM48+GH13
  CAI17_15895 [QCZ69900.1]
  CAI17_14250 [QCZ69646.1]
  CAI17_11860 (GlgX) [QCZ69264.1]
  CAI17_14245 (TreZ) [QCZ69645.1]
  CAI17_14225 (GlgX) [QCZ69641.1]
CBM50
  CAI17_07765 [QCZ68596.1]
  CAI17_19780 [QCZ70491.1]
  CAI17_19565 [QCZ70454.1]